Glutathione metabolism in Tetrapisispora phaffii
Subsystem of ecModel_batch_curated (Yeast-Species-GEMs, ec_Tetrapisispora_phaffii_GEM), a genome-scale metabolic model of Tetrapisispora phaffii. It holds 45 reactions and 21 genes.

1. gamma-glutamylcysteine synthetase, EC 6.3.2.2
   ATP + L-cysteine + L-glutamate => ADP + H+ + L-gamma-glutamyl-L-cysteine + phosphate  (cytoplasm)
   Genes: G8BXG6_TETPH

2. glutathione synthetase (No1)
   ATP + L-gamma-glutamyl-L-cysteine + L-glycine + 2.1368e-05 prot_G8BWL7 => ADP + glutathione + H+ + phosphate  (cytoplasm)
   Genes: G8BWL7_TETPH

3. g-glutamyltransferase, EC 2.3.2.2, 3.4.19.13
   glutathione + L-alanine => L-cysteinylglycine + L-gamma-glutamyl-L-alanine  (cytoplasm)
   Genes: G8BZA8_TETPH

4. glutathione peridoxase, EC 1.11.1.15, 1.11.1.9
   2 glutathione + hydrogen peroxide => glutathione disulfide + 2 H2O  (cytoplasm)
   Genes: G8BYT3_TETPH or G8BQ70_TETPH or G8C1Y3_TETPH or G8BPU5_TETPH

5. glutathione peridoxase (reversible), EC 1.11.1.15, 1.11.1.9
   glutathione disulfide + 2 H2O => 2 glutathione + hydrogen peroxide  (cytoplasm)
   Genes: G8BYT3_TETPH or G8BQ70_TETPH or G8C1Y3_TETPH or G8BPU5_TETPH

6. glutathione oxidoreductase (arm)
   glutathione disulfide + H+ + NADPH => pmet_r_0481  (cytoplasm)
   Genes: (G8BQ70_TETPH and G8BMT7_TETPH) or (G8BPS4_TETPH and G8BMT7_TETPH) or (G8BPU5_TETPH and G8BMT7_TETPH)

7. glutathione oxidoreductase (No1)
   pmet_r_0481 + 3.0864e-07 prot_G8BMT7 + 3.0864e-07 prot_G8BQ70 => 2 glutathione + NADP(+)  (cytoplasm)
   Genes: G8BQ70_TETPH and G8BMT7_TETPH

8. glucose 6-phosphate dehydrogenase (No1)
   D-glucose 6-phosphate + NADP(+) + 4.8648e-07 prot_G8C2G1 => 6-O-phosphono-D-glucono-1,5-lactone + H+ + NADPH  (cytoplasm)
   Genes: G8C2G1_TETPH

9. isocitrate dehydrogenase (NADP) (arm)
   isocitrate + NADP(+) => pmet_r_0659  (cytoplasm)
   Genes: G8BPV7_TETPH or G8BPG2_TETPH

10. isocitrate dehydrogenase (NADP) (No1)
   pmet_r_0659 + 4.7646e-06 prot_G8BPV7 => 2-oxoglutarate + CO2 + NADPH  (cytoplasm)
   Genes: G8BPV7_TETPH

11. isocitrate dehydrogenase (NADP) (No2)
   pmet_r_0659 + 4.7646e-06 prot_G8BPG2 => 2-oxoglutarate + CO2 + NADPH  (cytoplasm)
   Genes: G8BPG2_TETPH

12. phosphogluconate dehydrogenase (No1)
   6-phospho-D-gluconate + NADP(+) + 3.8052e-06 prot_G8BNY1 => CO2 + D-ribulose 5-phosphate + NADPH  (cytoplasm)
   Genes: G8BNY1_TETPH

13. glutathione oxidoreductase (No2)
   pmet_r_0481 + 3.0864e-07 prot_G8BMT7 + 3.0864e-07 prot_G8BPS4 => 2 glutathione + NADP(+)  (cytoplasm)
   Genes: G8BPS4_TETPH and G8BMT7_TETPH

14. glutathione oxidoreductase (No3)
   pmet_r_0481 + 3.0864e-07 prot_G8BMT7 + 3.0864e-07 prot_G8BPU5 => 2 glutathione + NADP(+)  (cytoplasm)
   Genes: G8BPU5_TETPH and G8BMT7_TETPH

15. ornithine decarboxylase, EC 4.1.1.17
   H+ + ornithine => CO2 + putrescine  (cytoplasm)
   Genes: G8BPE3_TETPH

16. spermidine synthase, EC 2.5.1.16
   putrescine + S-adenosylmethioninamine => 5'-S-methyl-5'-thioadenosine + H+ + spermidine  (cytoplasm)
   Genes: G8BNF3_TETPH

17. spermine synthase, EC 2.5.1.22
   S-adenosylmethioninamine + spermidine => 5'-S-methyl-5'-thioadenosine + H+ + spermine  (cytoplasm)
   Genes: G8BMU7_TETPH

18. glutathione oxidoreductase (No1)
   glutathione disulfide [mitochondrion] + H+ [mitochondrion] + NADPH [mitochondrion] + 3.0864e-07 prot_G8BMT7 [cytoplasm] + 3.0864e-07 prot_G8C029 [cytoplasm] => 2 glutathione [mitochondrion] + NADP(+) [mitochondrion]
   Genes: G8C029_TETPH and G8BMT7_TETPH

19. isocitrate dehydrogenase (arm)
   isocitrate + NADP(+) => pmet_r_2131  (mitochondrion)
   Genes: G8BPV7_TETPH or G8BPG2_TETPH

20. isocitrate dehydrogenase (No1)
   4.7646e-06 prot_G8BPV7 [cytoplasm] + pmet_r_2131 [mitochondrion] => 2-oxoglutarate [mitochondrion] + CO2 [mitochondrion] + NADPH [mitochondrion]
   Genes: G8BPV7_TETPH

21. isocitrate dehydrogenase (No2)
   4.7646e-06 prot_G8BPG2 [cytoplasm] + pmet_r_2131 [mitochondrion] => 2-oxoglutarate [mitochondrion] + CO2 [mitochondrion] + NADPH [mitochondrion]
   Genes: G8BPG2_TETPH

22. isocitrate dehydrogenase (NADP+), peroxisomal (arm)
   isocitrate + NADP(+) => pmet_r_0661  (peroxisome)
   Genes: G8BPV7_TETPH or G8BPG2_TETPH

23. isocitrate dehydrogenase (NADP+), peroxisomal (No1)
   4.7646e-06 prot_G8BPV7 [cytoplasm] + pmet_r_0661 [peroxisome] => 2-oxoglutarate [peroxisome] + CO2 [peroxisome] + NADPH [peroxisome]
   Genes: G8BPV7_TETPH

24. isocitrate dehydrogenase (NADP+), peroxisomal (No2)
   4.7646e-06 prot_G8BPG2 [cytoplasm] + pmet_r_0661 [peroxisome] => 2-oxoglutarate [peroxisome] + CO2 [peroxisome] + NADPH [peroxisome]
   Genes: G8BPG2_TETPH

25. ribonucleotide reductase (arm)
   ADP + TRX1 => pmet_r_0974  (cytoplasm)
   Genes: G8BZ90_TETPH or G8C109_TETPH or G8C109_TETPH or G8BZ90_TETPH

26. ribonucleotide reductase (No1)
   pmet_r_0974 + 0.00095785 prot_G8BZ90 => dADP + H2O + TRX1 disulphide  (cytoplasm)
   Genes: G8BZ90_TETPH

27. ribonucleotide reductase (No2)
   pmet_r_0974 + 0.00095785 prot_G8C109 => dADP + H2O + TRX1 disulphide  (cytoplasm)
   Genes: G8C109_TETPH

28. ribonucleotide reductase (arm)
   ADP + TRX1 => pmet_r_0975  (nucleus)
   Genes: G8BZ90_TETPH or G8C109_TETPH or G8C109_TETPH or G8BZ90_TETPH

29. ribonucleotide reductase (No1)
   0.00095785 prot_G8BZ90 [cytoplasm] + pmet_r_0975 [nucleus] => dADP [nucleus] + H2O [nucleus] + TRX1 disulphide [nucleus]
   Genes: G8BZ90_TETPH

30. ribonucleotide reductase (No2)
   0.00095785 prot_G8C109 [cytoplasm] + pmet_r_0975 [nucleus] => dADP [nucleus] + H2O [nucleus] + TRX1 disulphide [nucleus]
   Genes: G8C109_TETPH

31. ribonucleotide reductase (arm)
   CDP + TRX1 => pmet_r_0976  (cytoplasm)
   Genes: G8BZ90_TETPH or G8C109_TETPH or G8C109_TETPH or G8BZ90_TETPH

32. ribonucleotide reductase (No1)
   0.00095785 prot_G8BZ90 + pmet_r_0976 => dCDP + H2O + TRX1 disulphide  (cytoplasm)
   Genes: G8BZ90_TETPH

33. ribonucleotide reductase (No2)
   0.00095785 prot_G8C109 + pmet_r_0976 => dCDP + H2O + TRX1 disulphide  (cytoplasm)
   Genes: G8C109_TETPH

34. ribonucleotide reductase (arm)
   CDP + TRX1 => pmet_r_0977  (nucleus)
   Genes: G8BZ90_TETPH or G8C109_TETPH or G8C109_TETPH or G8BZ90_TETPH

35. ribonucleotide reductase (No1)
   0.00095785 prot_G8BZ90 [cytoplasm] + pmet_r_0977 [nucleus] => dCDP [nucleus] + H2O [nucleus] + TRX1 disulphide [nucleus]
   Genes: G8BZ90_TETPH

36. ribonucleotide reductase (No2)
   0.00095785 prot_G8C109 [cytoplasm] + pmet_r_0977 [nucleus] => dCDP [nucleus] + H2O [nucleus] + TRX1 disulphide [nucleus]
   Genes: G8C109_TETPH

37. ribonucleotide reductase (arm)
   GDP + TRX1 => pmet_r_0978  (cytoplasm)
   Genes: G8BZ90_TETPH or G8C109_TETPH or G8C109_TETPH or G8BZ90_TETPH

38. ribonucleotide reductase (No1)
   0.00095785 prot_G8BZ90 + pmet_r_0978 => dGDP + H2O + TRX1 disulphide  (cytoplasm)
   Genes: G8BZ90_TETPH

39. ribonucleotide reductase (No2)
   0.00095785 prot_G8C109 + pmet_r_0978 => dGDP + H2O + TRX1 disulphide  (cytoplasm)
   Genes: G8C109_TETPH

40. ribonucleotide reductase (arm)
   GDP + TRX1 => pmet_r_0979  (nucleus)
   Genes: G8BZ90_TETPH or G8C109_TETPH or G8C109_TETPH or G8BZ90_TETPH

41. ribonucleotide reductase (No1)
   0.00095785 prot_G8BZ90 [cytoplasm] + pmet_r_0979 [nucleus] => dGDP [nucleus] + H2O [nucleus] + TRX1 disulphide [nucleus]
   Genes: G8BZ90_TETPH

42. ribonucleotide reductase (No2)
   0.00095785 prot_G8C109 [cytoplasm] + pmet_r_0979 [nucleus] => dGDP [nucleus] + H2O [nucleus] + TRX1 disulphide [nucleus]
   Genes: G8C109_TETPH

43. thioredoxin reductase (NADPH) (arm)
   H+ + NADPH + TRX1 disulphide => pmet_r_1039  (mitochondrion)
   Genes: (G8BWI9_TETPH and G8BX68_TETPH) or (G8BWI9_TETPH and G8BMT7_TETPH) or (G8BWI9_TETPH and G8BX68_TETPH)

44. thioredoxin reductase (NADPH) (No1)
   8.3417e-06 prot_G8BX68 [cytoplasm] + pmet_r_1039 [mitochondrion] + 8.3417e-06 prot_G8BWI9 [cytoplasm] => NADP(+) [mitochondrion] + TRX1 [mitochondrion]
   Genes: G8BWI9_TETPH and G8BX68_TETPH

45. thioredoxin reductase (NADPH) (No2)
   3.0864e-07 prot_G8BMT7 [cytoplasm] + pmet_r_1039 [mitochondrion] + 3.0864e-07 prot_G8BWI9 [cytoplasm] => NADP(+) [mitochondrion] + TRX1 [mitochondrion]
   Genes: G8BWI9_TETPH and G8BMT7_TETPH

Genes: G8BZA8_TETPH, G8BXG6_TETPH, G8BYT3_TETPH, G8BQ70_TETPH, G8C1Y3_TETPH, G8BPU5_TETPH, G8BPE3_TETPH, G8BNF3_TETPH, G8BMU7_TETPH, G8C2G1_TETPH, G8BMT7_TETPH, G8BPS4_TETPH, G8C029_TETPH, G8BWL7_TETPH, G8BPV7_TETPH, G8BPG2_TETPH, G8BNY1_TETPH, G8BZ90_TETPH, G8C109_TETPH, G8BWI9_TETPH, G8BX68_TETPH